L-glutamate biosynthesis via GLT pathway in Acromyrmex insinuator

Class: Amino-acid biosynthesis. Proteins placed by automatic annotation (unreviewed entries).

Sub-pathway: L-glutamate from 2-oxoglutarate and L-glutamine (NAD(+) route)
Step 1 of 1: glutamate synthase (NADH) (EC 1.4.1.14). Genes: Glsn (G6Z75_0013922, A0A836EPM3)
  2 L-glutamate + NAD(+) = L-glutamine + 2-oxoglutarate + NADH + H(+) [RHEA:13753]
